EMBL GEMs Acholeplasma granularum ATCC 19168: Membrane Lipid Metabolism
Organism: Acholeplasma granularum ATCC 19168
9 reactions and 12 genes.
The model file names no subsystems; reactions are grouped by the subsystem or pathway that their identifiers have in BiGG, VMH, KEGG or MetaCyc, so a group may be only a fragment of its pathway.

- 2 Acetyl-CoA <=> Acetoacetyl-CoA + CoA in the cytosol. Acetyl-CoA C-acetyltransferase (EC 2.3.1.9), encoded by WP_025724895.1.
- Acetyl-CoA + Butanoyl-CoA <=> 3-Oxohexanoyl-CoA + CoA in the cytosol. Acetyl-CoA C-acyltransferase (butanoyl-CoA) (r) (EC 2.3.1.9), encoded by WP_025724895.1.
- Acetyl-CoA + ATP + Bicarbonate => ADP + H+ + Malonyl-CoA + Phosphate in the cytosol. Acetyl-CoA carboxylase (EC 6.4.1.2), encoded by WP_025725263.1 and WP_025725264.1 and WP_025725265.1 and WP_025725266.1.
- Acyl carrier protein + Malonyl-CoA <=> CoA + Malonyl-[acyl-carrier protein] in the cytosol. Malonyl-CoA-ACP transacylase (EC 2.3.1.86), encoded by WP_025725268.1 or (WP_025725118.1 and WP_025725268.1).
- Acetyl-ACP + H+ + Malonyl-[acyl-carrier protein] => Acyl carrier protein + Acetoacetyl-ACP + CO2 in the cytosol. Beta-ketoacyl-ACP synthase (EC 2.3.1.86), encoded by WP_025724893.1 or WP_025725270.1 or (WP_025725270.1 and WP_051457534.1).
- Acyl carrier protein + Acetyl-CoA <=> Acetyl-ACP + CoA in the cytosol. Acetyl-CoA ACP transacylase (EC 2.3.1.86), encoded by WP_025724893.1 or WP_025725270.1 or WP_051457534.1 or (WP_025725118.1 and WP_051457534.1).
- Acetyl-CoA + H+ + Malonyl-[acyl-carrier protein] => Acetoacetyl-ACP + CO2 + CoA in the cytosol. Beta-ketoacyl-ACP synthase (2) (EC 2.3.1.180), encoded by WP_025724893.1 or WP_025725270.1 or WP_051457534.1 or (WP_025725270.1 and WP_051457534.1).
- Dodecanoyl-ACP (n-C12:0ACP) + 2 H+ + Malonyl-[acyl-carrier protein] + NADPH => (R)-3-Hydroxytetradecanoyl-[acyl-carrier protein] + Acyl carrier protein + CO2 + NADP+ in the cytosol. 3-hydroxy-myristoyl-ACP synthesis, encoded by (WP_025724505.1 and WP_025725270.1 and WP_051457534.1) or (WP_025725269.1 and WP_025725270.1 and WP_051457534.1).
- H+ + Malonyl-[acyl-carrier protein] => Acetyl-ACP + CO2 in the cytosol. Malonyl-ACP decarboxylase (EC 4.1.1.87), encoded by WP_025724893.1 or WP_025725270.1.

Genes: WP_025724895.1, WP_025725263.1, WP_025725264.1, WP_025725265.1, WP_025725266.1, WP_025724893.1, WP_025725270.1, WP_051457534.1, WP_025725118.1, WP_025724505.1, WP_025725269.1, WP_025725268.1